Organism: Penicillium antarcticum. Proteins placed by automatic annotation (unreviewed entries).

Sub-pathway: formate from formaldehyde (glutathione route)
Step 1 of 3: S-(hydroxymethyl)glutathione synthase (EC 4.4.1.22). Genes: PENANT_c026G06620 (A0A1V6PX93)
  S-(hydroxymethyl)glutathione = glutathione + formaldehyde [RHEA:22488]

Pathway: formaldehyde degradation (one-carbon metabolism) in Penicillium antarcticum.
